L-valine biosynthesis in Zymobacter palmae

Class: Amino-acid biosynthesis. Proteins placed by automatic annotation (unreviewed entries).

Sub-pathway: L-valine from pyruvate
Step 1 of 4: acetolactate synthase (EC 2.2.1.6). Genes: ZBT109_0420 (A0A348HC57), ZBT109_0421 (A0A348HC58)
  2 pyruvate + H(+) = (2S)-2-acetolactate + CO2 [RHEA:25249]
Step 2 of 4: ketol-acid reductoisomerase (NADP(+)) (EC 1.1.1.86); ketol-acid reductoisomerase [NAD(P)(+)] (EC 1.1.1.383). Genes: ilvC (ZBT109_0424, A0A348HC61)
  (2R)-2,3-dihydroxy-3-methylbutanoate + NADP(+) = (2S)-2-acetolactate + NADPH + H(+) [RHEA:22068]
  (2R,3R)-2,3-dihydroxy-3-methylpentanoate + NADP(+) = (S)-2-ethyl-2-hydroxy-3-oxobutanoate + NADPH + H(+) [RHEA:13493]
Step 3 of 4: dihydroxy-acid dehydratase (EC 4.2.1.9). Genes: ilvD (ZBT109_0510, A0A348HCE6)
  (2R,3R)-2,3-dihydroxy-3-methylpentanoate = (S)-3-methyl-2-oxopentanoate + H2O [RHEA:27694]
  (2R)-2,3-dihydroxy-3-methylbutanoate = 3-methyl-2-oxobutanoate + H2O [RHEA:24809]
Step 4 of 4: branched-chain-amino-acid transaminase (EC 2.6.1.42). Genes: ZBT109_2415 (A0A348HHP4)
  L-leucine + 2-oxoglutarate = 4-methyl-2-oxopentanoate + L-glutamate [RHEA:18321]
  L-isoleucine + 2-oxoglutarate = (S)-3-methyl-2-oxopentanoate + L-glutamate [RHEA:24801]
  L-valine + 2-oxoglutarate = 3-methyl-2-oxobutanoate + L-glutamate [RHEA:24813]
